Methane metabolism in unclassified Sutterella (metagenomic species pangenome msp_1887)
Subsystem of Gut microbiome atlas model msp_1887, a genome-scale metabolic model of unclassified Sutterella (metagenomic species pangenome msp_1887). It holds 3 reactions.
The model file names no subsystems; reactions are grouped by the subsystem or pathway that their identifiers have in BiGG, VMH, KEGG or MetaCyc, so a group may be only a fragment of its pathway.

1. Formate:NADP+ oxidoreductase, EC 1.2.1.43
   NADP + Formate -> NADPH + CO2  (cytosol)

2. D-Fructose-1,6-bisphosphate 1-phosphohydrolase, EC 3.1.3.11
   H2O + D-fructose-1,6-bisphosphate -> Phosphate + H+ + D-fructose-6-phosphate  (cytosol)

3. D-Fructose-1,6-bisphosphate D-glyceraldehyde-3-phosphate-lyase, EC 4.1.2.13
   D-fructose-1,6-bisphosphate <-> Glycerone-phosphate + Glyceraldehyde3-phosphate  (cytosol)